TRNA-queuosine biosynthesis in Stenotrophomonas tumulicola

Class: tRNA modification. Proteins placed by automatic annotation (unreviewed entries).

Member: preQ1 synthase (EC 1.7.1.13). Genes: queF (H4O11_05680, A0A7W3FKM7)
  7-aminomethyl-7-carbaguanine + 2 NADP(+) = 7-cyano-7-carbaguanine + 2 NADPH + 3 H(+) [RHEA:13409]
Member: tRNA-guanosine(34) preQ1 transglycosylase (EC 2.4.2.29). Genes: tgt (H4O11_12890, A0A7W3FNW1)
  7-aminomethyl-7-carbaguanine + guanosine(34) in tRNA = 7-aminomethyl-7-carbaguanosine(34) in tRNA + guanine [RHEA:24104]
Member: S-adenosylmethionine:tRNA ribosyltransferase-isomerase (EC 2.4.99.17). Genes: queA (H4O11_12895, A0A7W3FNB0)
  7-aminomethyl-7-carbaguanosine(34) in tRNA + S-adenosyl-L-methionine = epoxyqueuosine(34) in tRNA + adenine + L-methionine + 2 H(+) [RHEA:32155]
Member: epoxyqueuosine reductase (EC 1.17.99.6). Genes: queG (H4O11_12035, A0A7W3FN79), queH (H4O11_16700, A0A7W3FPN5)
  epoxyqueuosine(34) in tRNA + AH2 = queuosine(34) in tRNA + A + H2O [RHEA:32159]
